EMBL GEMs Caballeronia telluris: Tyrosine metabolism
Organism: Caballeronia telluris
7 reactions and 7 genes.
The model file names no subsystems; reactions are grouped by the subsystem or pathway that their identifiers have in BiGG, VMH, KEGG or MetaCyc, so a group may be only a fragment of its pathway.

1. 4 Hydroxyphenylpyruvateoxygen oxidoreductase (34HPPOR), EC 1.13.11.27
   3-(4-Hydroxyphenyl)pyruvate + O2 -> CO2 + Homogentisate  (cytosol)
   Genes: WP_087631663.1

2. Homogentisateoxygen 1 2 oxidoreductase  decyclizing (HGNTOR), EC 1.13.11.5
   O2 + Homogentisate -> H+ + 4 Maleylacetoacetate  (cytosol)
   Genes: WP_087633914.1

3. Maleylacetoacetate isomerase (MACACI), EC 5.2.1.2
   4 Maleylacetoacetate -> 4 Fumarylacetoacetate  (cytosol)
   Genes: WP_087629296.1

4. Fumarylacetoacetase (FUMAC), EC 3.7.1.2
   H2O + 4 Fumarylacetoacetate -> Acetoacetate + Fumarate + H+  (cytosol)
   Genes: WP_087633915.1

5. 4 carboxy 2 hydroxymuconate 6 semialdehyde dehydrogenase (4C2HM6SADH), EC 1.2.1.60
   H2O + Nicotinamide adenine dinucleotide + 2-Hydroxy-5-carboxymethylmuconate-Semialdehyde -> 2 H+ + Nicotinamide adenine dinucleotide - reduced + 5-Carboxymethyl-2-hydroxymuconate  (cytosol)

6. 5 carboxymethyl 2 hydroxymuconate delta isomerase (5CM2HMUDI), EC 5.3.3.10
   5-Carboxymethyl-2-hydroxymuconate -> 5-Carboxy-2-oxohept-3-enedioate  (cytosol)

7. 2-hydroxyhepta-2,4-diene-1,7-dioate isomerase (HHDDI)
   2-Hydroxyhepta-2-4-dienedioate <-> 2-Oxohept-3-ene-1,7-dioate  (cytosol)
   Genes: WP_087628381.1 or WP_087633421.1 or WP_087633486.1

Genes: WP_087631663.1, WP_087633915.1, WP_087633914.1, WP_087628381.1, WP_087633421.1, WP_087633486.1, WP_087629296.1